Pathway: Terpenoid backbone biosynthesis - Bacillus albus
KEGG pathway balu00900
Organism: Bacillus albus (Prokaryotes > Bacteria > Bacilli > Bacillus)
Genes are placed on KEGG's reference pathway by orthology. The organism may not use every step.
Class: Metabolism > Metabolism of terpenoids and polyketides

Terpenoids, also known as isoprenoids, are a large class of natural products consisting of isoprene (C5) units. There are two biosynthetic pathways, the mevalonate pathway and the non-mevalonate pathway or the MEP/DOXP pathway, for the terpenoid building blocks: isopentenyl diphosphate (IPP) and dimethylallyl diphosphate (DMAPP). The action of prenyltransferases then generates higher-order building blocks: geranyl diphosphate (GPP), farsenyl diphosphate (FPP), and geranylgeranyl diphosphate (GGPP), which are the precursors of monoterpenoids (C10), sesquiterpenoids (C15), and diterpenoids (C20), respectively. Condensation of these building blocks gives rise to the precursors of sterols (C30) and carotenoids (C40). The MEP/DOXP pathway is absent in higher animals and fungi, but in green plants the MEP/DOXP and mevalonate pathways co-exist in separate cellular compartments. The MEP/DOXP pathway, operating in the plastids, is responsible for the formation of essential oil monoterpenes and linalyl acetate, some sesquiterpenes, diterpenes, and carotenoids and phytol. The mevalonate pathway, operating in the cytosol, gives rise to triterpenes, sterols, and most sesquiterpenes.

C5 isoprenoid biosynthesis, non-mevalonate pathway (module M00096, complete in this genome):
1. D-Glyceraldehyde 3-phosphate + Pyruvate <=> 1-Deoxy-D-xylulose 5-phosphate. Pyruvate + D-Glyceraldehyde 3-phosphate <=> 1-Deoxy-D-xylulose 5-phosphate + CO2 (R05636, EC 2.2.1.7). Catalysed by 1-deoxy-D-xylulose-5-phosphate synthase: dxs (QRY64_23805).
2. 1-Deoxy-D-xylulose 5-phosphate => 2-C-Methyl-D-erythritol 4-phosphate. 2-C-Methyl-D-erythritol 4-phosphate + NADP+ <=> 1-Deoxy-D-xylulose 5-phosphate + NADPH + H+ (R05688, EC 1.1.1.267). Catalysed by 1-deoxy-D-xylulose-5-phosphate reductoisomerase: QRY64_02275, QRY64_18105, dxr (QRY64_21990).
3. 2-C-Methyl-D-erythritol 4-phosphate => 4-(Cytidine 5'-diphospho)-2-C-methyl-D-erythritol. 2-C-Methyl-D-erythritol 4-phosphate + CTP <=> 4-(Cytidine 5'-diphospho)-2-C-methyl-D-erythritol + Diphosphate (R05633, EC 2.7.7.60). Catalysed by 2-C-methyl-D-erythritol 4-phosphate cytidylyltransferase: ispD (QRY64_02890).
4. 4-(Cytidine 5'-diphospho)-2-C-methyl-D-erythritol => 2-Phospho-4-(cytidine 5'-diphospho)-2-C-methyl-D-erythritol. 4-(Cytidine 5'-diphospho)-2-C-methyl-D-erythritol + ATP <=> 2-Phospho-4-(cytidine 5'-diphospho)-2-C-methyl-D-erythritol + ADP (R05634, EC 2.7.1.148). Catalysed by 4-diphosphocytidyl-2-C-methyl-D-erythritol kinase: ispE (QRY64_02605).
5. 2-Phospho-4-(cytidine 5'-diphospho)-2-C-methyl-D-erythritol => 2-C-Methyl-D-erythritol 2,4-cyclodiphosphate. 2-Phospho-4-(cytidine 5'-diphospho)-2-C-methyl-D-erythritol <=> 2-C-Methyl-D-erythritol 2,4-cyclodiphosphate + CMP (R05637, EC 4.6.1.12). Catalysed by 2-C-methyl-D-erythritol 2,4-cyclodiphosphate synthase: ispF (QRY64_02895).
6. 2-C-Methyl-D-erythritol 2,4-cyclodiphosphate => 1-Hydroxy-2-methyl-2-butenyl 4-diphosphate. 2-C-Methyl-D-erythritol 2,4-cyclodiphosphate + 2 Reduced ferredoxin <=> 1-Hydroxy-2-methyl-2-butenyl 4-diphosphate + H2O + 2 Oxidized ferredoxin (R08689, EC 1.17.7.1). Catalysed by (E)-4-hydroxy-3-methylbut-2-enyl-diphosphate synthase: ispG (QRY64_24315). Alternatively: 1-Hydroxy-2-methyl-2-butenyl 4-diphosphate + H2O + Oxidized flavodoxin <=> 2-C-Methyl-D-erythritol 2,4-cyclodiphosphate + Reduced flavodoxin (R10859, EC 1.17.7.3). Catalysed by (E)-4-hydroxy-3-methylbut-2-enyl-diphosphate synthase: ispG.
7. 1-Hydroxy-2-methyl-2-butenyl 4-diphosphate => Isopentenyl diphosphate. 1-Hydroxy-2-methyl-2-butenyl 4-diphosphate + 2 Reduced ferredoxin + 2 H+ <=> Isopentenyl diphosphate + 2 Oxidized ferredoxin + H2O (R05884, EC 1.17.7.4). Catalysed by 4-hydroxy-3-methylbut-2-en-1-yl diphosphate reductase: ispH (QRY64_24360).
8. Isopentenyl diphosphate <=> Dimethylallyl diphosphate (R01123, EC 5.3.3.2). Catalysed by isopentenyl-diphosphate Delta-isomerase: QRY64_09910.

C10-C20 isoprenoid biosynthesis, bacteria (module M00364, complete in this genome):
1. Dimethylallyl diphosphate + Isopentenyl diphosphate => Geranyl diphosphate. Dimethylallyl diphosphate + Isopentenyl diphosphate <=> Diphosphate + Geranyl diphosphate (R01658, EC 2.5.1.1). Catalysed by geranylgeranyl diphosphate synthase, type II: ispA (QRY64_23810).
2. Geranyl diphosphate + Isopentenyl diphosphate => trans,trans-Farnesyl diphosphate. Geranyl diphosphate + Isopentenyl diphosphate <=> Diphosphate + trans,trans-Farnesyl diphosphate (R02003, EC 2.5.1.10). Catalysed by geranylgeranyl diphosphate synthase, type II: ispA.
3. trans,trans-Farnesyl diphosphate + Isopentenyl diphosphate => Geranylgeranyl diphosphate. trans,trans-Farnesyl diphosphate + Isopentenyl diphosphate <=> Diphosphate + Geranylgeranyl diphosphate (R02061, EC 2.5.1.29). Catalysed by geranylgeranyl diphosphate synthase, type II: ispA.

Further reactions:
* Acetyl-CoA <=> Acetoacetyl-CoA. 2 Acetyl-CoA <=> CoA + Acetoacetyl-CoA (R00238, EC 2.3.1.9). Catalysed by acetyl-CoA C-acetyltransferase: QRY64_20755, QRY64_23025, QRY64_29510.
* 1-Hydroxy-2-methyl-2-butenyl 4-diphosphate => Dimethylallyl diphosphate. Dimethylallyl diphosphate + 2 Oxidized ferredoxin + H2O <=> 1-Hydroxy-2-methyl-2-butenyl 4-diphosphate + 2 Reduced ferredoxin + 2 H+ (R08210, EC 1.17.7.4). Catalysed by 4-hydroxy-3-methylbut-2-en-1-yl diphosphate reductase: ispH.
* trans,trans-Farnesyl diphosphate => di-trans,poly-cis-Undecaprenyl diphosphate. trans,trans-Farnesyl diphosphate + 8 Isopentenyl diphosphate <=> di-trans,poly-cis-Undecaprenyl diphosphate + 8 Diphosphate (R06447, EC 2.5.1.31). Catalysed by undecaprenyl diphosphate synthase: uppS (QRY64_22000).
* trans,trans-Farnesyl diphosphate => all-trans-Heptaprenyl diphosphate. trans,trans-Farnesyl diphosphate + 4 Isopentenyl diphosphate <=> all-trans-Heptaprenyl diphosphate + 4 Diphosphate (R09247, EC 2.5.1.30). Catalysed by heptaprenyl diphosphate synthase component 1: QRY64_09975; heptaprenyl diphosphate synthase component 2: hepT (QRY64_09985).

Compounds on the reference map, across all species:
Pyruvate; Acetyl-CoA; D-Glyceraldehyde 3-phosphate; Isopentenyl diphosphate; Dimethylallyl diphosphate; Acetoacetyl-CoA; Geranyl diphosphate; Geranylgeranyl diphosphate; (S)-3-Hydroxy-3-methylglutaryl-CoA; (R)-Mevalonate; trans,trans-Farnesyl diphosphate; (R)-5-Phosphomevalonate; (2E,6E)-Farnesol; (R)-5-Diphosphomevalonate; all-trans-Hexaprenyl diphosphate; cis-1,4-Polyisoprene; 2-trans,6-trans-Farnesal; all-trans-Nonaprenyl diphosphate; all-trans-Octaprenyl diphosphate; all-trans-Heptaprenyl diphosphate; Protein C-terminal S-farnesyl-L-cysteine; di-trans,poly-cis-Undecaprenyl diphosphate; Protein C-terminal S-farnesyl-L-cysteine methyl ester; Phytyl diphosphate; ditrans,polycis-Polyprenyl diphosphate; Polyprenol; 2-C-Methyl-D-erythritol 4-phosphate; 4-(Cytidine 5'-diphospho)-2-C-methyl-D-erythritol; 2-Phospho-4-(cytidine 5'-diphospho)-2-C-methyl-D-erythritol; 1-Deoxy-D-xylulose 5-phosphate; 2-C-Methyl-D-erythritol 2,4-cyclodiphosphate; 1-Hydroxy-2-methyl-2-butenyl 4-diphosphate; Isoprene; 2-cis,6-trans-Farnesyl diphosphate; all-trans-Decaprenyl diphosphate; trans,octacis-Decaprenyl diphosphate; Farnesylcysteine; 2-cis,6-cis-Farnesyl diphosphate; tritrans,heptacis-Undecaprenyl diphosphate; trans,polycis-Polyprenyl diphosphate; S-Farnesyl protein; trans,trans-Farnesyl phosphate; Isopentenyl phosphate; (R)-Mevalonate 3-phosphate; (R)-Mevalonate 3,5-bisphosphate; trans-Anhydromevalonate 5-phosphate

Modules complete in this genome:
* C10-C20 isoprenoid biosynthesis, bacteria (M00364)
* C5 isoprenoid biosynthesis, non-mevalonate pathway (M00096)

Related pathways:
* Glycolysis / Gluconeogenesis; Ubiquinone and other terpenoid-quinone biosynthesis; Cysteine and methionine metabolism
